A KEGG organism pathway
Organism: Rhipicephalus microplus (southern cattle tick) (Eukaryotes > Animals > other Arthropods > Chelicerates)
Genes are placed on KEGG's reference pathway by orthology. The organism may not use every step.

## Interactions and regulation (reference wiring, genes placed by orthology)
  119165257 [ANO4] group (119165257 [ANO4], 119165358 [ANO4], 119165359 [ANO5], 119183121 [ANO7]) changes state to Phosphatidylserine.
  Phosphatidylserine binds 119180855 [MFGE8].
  119163758 [XKR4_6_7]/119165542 [XKR4_6_7] changes state to Phosphatidylserine.
  ATP8A binds CDC50.
  ATP8A changes state to Phosphatidylserine.
  119181385 [CALR] binds LRP1.
  LRP1 binds 119172264 [GULP1].
  119172264 [GULP1] activates Rac1 group (Rac1, 119163601 [RAC1], 119178269 [RAC1], 119178750 [RAC1]).
  Rac1 group activates 119181195 [ABCA1]/119178525 [ABCA1].
  119172290 [MEGF10_11] binds 119172264 [GULP1].
  119188248 [JAK2] phosphorylates rl.
  rl activates 119176174 [CEBPB].
  119188276 [MAP2K1] phosphorylates rl.
  rl indirectly induces expression of SERCA.
  SERCA indirectly inhibits CaMKII.
  CaMKII phosphorylates 119162994 [P38].
  119162994 [P38] phosphorylates MAPk-Ak2.
  MAPk-Ak2 changes state to 119178021 [ALOX5] (phosphorylation).
  Crk activates mbc by binding.
  mbc activates Rac1 group.
  Ced-12/119174386 [ELMO1] binds mbc.
  Rab5 binds Vps8 group (Vps8, Vps11, Vps16A, dor, 119181937 [VPS3], 119167957 [VPS33A]).
  S-Adenosyl-L-methionine activates 119161817 [DNMT3].
  119161817 [DNMT3] indirectly inhibits Mkp3/119168181 [DUSP2S].
  Mkp3/119168181 [DUSP2S] inhibits rl.
  NAD+ activates Sirt1.
  Sirt1 activates exd.
  Vps11 group (Vps11, Vps16A, dor, Vps39, lt, 119167957 [VPS33A]) binds Rab7.

## Genes
  119180863: caspase-7-like [K04397; EC 3.4.22.60]
  119161026: caspase-1-like isoform X1 [K04397; EC 3.4.22.60]
  119179024: caspase-14-like [K04397; EC 3.4.22.60]
  119180361: sphingosine kinase 1-like [K04718; EC 2.7.1.91]
  119181195: LOW QUALITY PROTEIN: phospholipid-transporting ATPase ABCA1-like [K05641]
  119178525: LOW QUALITY PROTEIN: ATP-binding cassette sub-family A member 12-like [K05641]
  Tace (119174711): LOW QUALITY PROTEIN: ADAM 17-like protease [K06059; EC 3.4.24.86]
  119169701: disintegrin and metalloproteinase domain-containing protein 10-like [K06704; EC 3.4.24.81]
  119171595: disintegrin and metalloproteinase domain-containing protein 10-like [K06704; EC 3.4.24.81]
  119171598: disintegrin and metalloproteinase domain-containing protein 10-like [K06704; EC 3.4.24.81]
  119171781: disintegrin and metalloproteinase domain-containing protein 10-like [K06704; EC 3.4.24.81]
  119172289: LOW QUALITY PROTEIN: disintegrin and metalloproteinase domain-containing protein 10-like [K06704; EC 3.4.24.81]
  119184081: disintegrin and metalloproteinase domain-containing protein 10-like [K06704; EC 3.4.24.81]
  119184932: disintegrin and metalloproteinase domain-containing protein 10-like [K06704; EC 3.4.24.81]
  119172596: disintegrin and metalloproteinase domain-containing protein 10-like [K06704; EC 3.4.24.81]
  119172734: disintegrin and metalloproteinase domain-containing protein 10-like [K06704; EC 3.4.24.81]
  119172754: disintegrin and metalloproteinase domain-containing protein 10-like [K06704; EC 3.4.24.81]
  119172892: LOW QUALITY PROTEIN: disintegrin and metalloproteinase domain-containing protein 10-like [K06704; EC 3.4.24.81]
  119185859: disintegrin and metalloproteinase domain-containing protein 10-like [K06704; EC 3.4.24.81]
  119173739: disintegrin and metalloproteinase domain-containing protein 10-like [K06704; EC 3.4.24.81]
  119187018: disintegrin and metalloproteinase domain-containing protein 10 homolog [K06704; EC 3.4.24.81]
  119168276: disintegrin and metalloproteinase domain-containing protein 10-like [K06704; EC 3.4.24.81]
  119167077: hypoxia-inducible factor 1-alpha-like [K08268]
  tgo (119182889): LOW QUALITY PROTEIN: aryl hydrocarbon receptor nuclear translocator homolog [K09097]
  119188248: tyrosine-protein kinase JAK2-like [K04447; EC 2.7.10.2]
  rl (119173672): mitogen-activated protein kinase 1-like [K04371; EC 2.7.11.24]
  119176174: CCAAT/enhancer-binding protein delta-like [K10048]
  119170557: LOW QUALITY PROTEIN: retinoic acid receptor RXR-alpha-A-like [K08524]
  119187558: retinoic acid receptor RXR-alpha-B-like isoform X1 [K08524]
  119180855: uncharacterized protein LOC119180855 [K17253]
  119188276: dual specificity mitogen-activated protein kinase kinase 1-like [K04368; EC 2.7.12.2]
  119161817: DNA (cytosine-5)-methyltransferase 3A-like [K17398; EC 2.1.1.37]
  119159702: LOW QUALITY PROTEIN: cyclic AMP-dependent transcription factor ATF-1-like [K05870]
  SERCA (119173301): LOW QUALITY PROTEIN: calcium-transporting ATPase sarcoplasmic/endoplasmic reticulum type-like [K05853; EC 7.2.2.10]
  CaMKII (119184955): calcium/calmodulin-dependent protein kinase type II alpha chain-like [K04515; EC 2.7.11.17]
  119162994: mitogen-activated protein kinase 14A-like isoform X1 [K04441; EC 2.7.11.24]
  MAPk-Ak2 (119174097): MAP kinase-activated protein kinase 2-like isoform X1 [K04443; EC 2.7.11.1]
  119178021: allene oxide synthase-lipoxygenase protein-like [K00461; EC 1.13.11.34]
  Mkp3 (119163082): dual specificity protein phosphatase 7-like [K04459; EC 3.1.3.16, 3.1.3.48]
  119168181: dual specificity protein phosphatase 16-like [K04459; EC 3.1.3.16, 3.1.3.48]
  119165257: anoctamin-4-like [K19499]
  119165358: LOW QUALITY PROTEIN: anoctamin-4-like [K19499]
  119165359: anoctamin-4-like [K19480]
  119183121: anoctamin-7-like isoform X1 [K19501]
  119163758: XK-related protein 7-like [K26811]
  119165542: XK-related protein 6-like [K26811]
  ATP8A (119169960): LOW QUALITY PROTEIN: probable phospholipid-transporting ATPase IA [K14802; EC 7.6.2.1]
  CDC50 (119181001): LOW QUALITY PROTEIN: cell cycle control protein 50A-like [K26935]
  Fak (119163556): LOW QUALITY PROTEIN: focal adhesion kinase 1-like [K05725; EC 2.7.10.2]
  Crk (119181100): adapter molecule Crk-like [K04438]
  119174386: engulfment and cell motility protein 2-like [K12366]
  Ced-12 (119166893): LOW QUALITY PROTEIN: engulfment and cell motility protein 1-like [K12366]
  mbc (119176004): dedicator of cytokinesis protein 1-like isoform X1 [K13708]
  Rac1 (119180219): ras-related protein Rac1 [K04392]
  119163601: rac-like GTP-binding protein ARAC3 [K04392]
  119178269: ras-related C3 botulinum toxin substrate 2-like [K04392]
  119178750: ras-related C3 botulinum toxin substrate 1-like [K04392]
  119181385: LOW QUALITY PROTEIN: calreticulin-like [K08057]
  LRP1 (119159751): LOW QUALITY PROTEIN: prolow-density lipoprotein receptor-related protein 1-like [K04550]
  119172290: protein draper-like isoform X1 [K24068]
  119172264: PTB domain-containing engulfment adapter protein 1-like isoform X1 [K23285]
  Rab5 (119186406): ras-related protein Rab-5B-like [K07888]
  119181937: transforming growth factor-beta receptor-associated protein 1 homolog [K20177]
  Vps8 (119172428): vacuolar protein sorting-associated protein 8 homolog [K20178]
  Vps11 (119182237): LOW QUALITY PROTEIN: vacuolar protein sorting-associated protein 11 homolog [K20179]
  Vps16A (119171732): vacuolar protein sorting-associated protein 16 homolog [K20180]
  dor (119178999): vacuolar protein sorting-associated protein 18 homolog [K20181]
  119167957: vacuolar protein sorting-associated protein 33A-like [K20182]
  Rab14 (119160940): ras-related protein Rab-14 [K07881]
  Vps39 (119161249): vam6/Vps39-like protein [K20183]
  lt (119178805): vacuolar protein sorting-associated protein 41 homolog [K20184]
  Rab7 (119163076): ras-related protein rab7 [K07897; EC 3.6.5.2]
  119166986: arginase-1-like [K01476; EC 3.5.3.1]
  119166987: arginase, hepatic-like [K01476; EC 3.5.3.1]
  119171568: ornithine decarboxylase-like [K01581; EC 4.1.1.17]
  119172759: ornithine decarboxylase-like [K01581; EC 4.1.1.17]
  119173666: LOW QUALITY PROTEIN: ornithine decarboxylase-like [K01581; EC 4.1.1.17]
  119187621: ornithine decarboxylase-like [K01581; EC 4.1.1.17]
  119187625: ornithine decarboxylase-like [K01581; EC 4.1.1.17]
  119187681: ornithine decarboxylase-like [K01581; EC 4.1.1.17]
  119163362: ornithine decarboxylase-like [K01581; EC 4.1.1.17]
  119164428: ornithine decarboxylase-like [K01581; EC 4.1.1.17]
  119179679: ornithine decarboxylase-like [K01581; EC 4.1.1.17]
  119172007: carnitine O-palmitoyltransferase 1, liver isoform-like [K08765; EC 2.3.1.21]
  whd (119164071): LOW QUALITY PROTEIN: carnitine O-palmitoyltransferase 1, liver isoform-like [K08765; EC 2.3.1.21]
  RFeSP (119176285): cytochrome b-c1 complex subunit Rieske, mitochondrial-like [K00411; EC 7.1.1.8]
  Sirt1 (119161317): NAD-dependent protein deacetylase sirtuin-1-like isoform X1 [K11411; EC 2.3.1.286]
  exd (119161068): homeobox protein extradenticle-like isoform X1 [K09355]
  119184054: lipase member K-like [K01052; EC 3.1.1.13]
  119174648: gastric triacylglycerol lipase-like [K01052; EC 3.1.1.13]
  119164253: LOW QUALITY PROTEIN: lysosomal acid lipase/cholesteryl ester hydrolase-like [K01052; EC 3.1.1.13]
  119164254: LOW QUALITY PROTEIN: gastric triacylglycerol lipase-like [K01052; EC 3.1.1.13]
  119164563: lipase member J-like isoform X1 [K01052; EC 3.1.1.13]
  119165112: lipase member M-like [K01052; EC 3.1.1.13]
  119165239: lipase member K-like [K01052; EC 3.1.1.13]
  119165281: lipase member M-like [K01052; EC 3.1.1.13]
  119165285: lipase member K-like [K01052; EC 3.1.1.13]
  119176412: gastric triacylglycerol lipase-like [K01052; EC 3.1.1.13]
  119176422: lysosomal acid lipase/cholesteryl ester hydrolase-like [K01052; EC 3.1.1.13]
  119176431: lipase member K-like [K01052; EC 3.1.1.13]
  119165486: lipase 3-like [K01052; EC 3.1.1.13]
  119177993: lipase 3-like [K01052; EC 3.1.1.13]
  119187463: phospholipase A2 group XV-like [K06129; EC 3.1.1.5]
  119183081: LOW QUALITY PROTEIN: solute carrier family 2, facilitated glucose transporter member 1-like [K07299]
  119183095: solute carrier family 2, facilitated glucose transporter member 1-like [K07299]
  119161429: glucose transporter type 1-like [K07299]
  119184305: tyrosine-protein phosphatase non-receptor type 11-like isoform X1 [K07293; EC 3.1.3.48]

Name of this pathway: Efferocytosis - Rhipicephalus microplus (southern cattle tick)
KEGG pathway rmp04148
Class: Cellular Processes > Transport and catabolism
